A KEGG organism pathway
Organism: Mus pahari (shrew mouse) (Eukaryotes > Animals > Mammals > Rodents)
Genes are placed on KEGG's reference pathway by orthology. The organism may not use every step.

Reaction sequence 1 (genes listed for only part of it):
1) Heparan sulfate <=> (GlcA)2 (GlcN)1 (GlcNAc)1 (LIdoA)1 (S)4. Heparan sulfate + H2O <=> Heparan sulfate + G13034 (R07811, EC 3.2.1.166, 3.2.1.-). Catalysed by heparanase: Hpse (110330557); heparanase 2: Hpse2 (110318165).
2) (GlcA)2 (GlcN)1 (GlcNAc)1 (LIdoA)1 (S)4 => (GlcA)2 (GlcN)1 (GlcNAc)1 (LIdoA)1 (S)3. G13034 + H2O <=> G13035 + Sulfate (R07812, EC 3.1.6.13). Catalysed by iduronate 2-sulfatase: Ids (110313631).
3) (GlcA)2 (GlcN)1 (GlcNAc)1 (LIdoA)1 (S)3 => (GlcA)2 (GlcN)1 (GlcNAc)1 (S)3. G13035 + H2O <=> G13036 + L-Iduronic acid (R07813, EC 3.2.1.76). Catalysed by L-iduronidase: Idua (110330560).
4) (GlcA)2 (GlcN)1 (GlcNAc)1 (S)3 => (GlcA)2 (GlcN)1 (GlcNAc)1 (S)2. G13036 + H2O <=> G13037 + Sulfate (R07814, EC 3.10.1.1). Catalysed by N-sulfoglucosamine sulfohydrolase: Sgsh (110332344).
5) (GlcA)2 (GlcN)1 (GlcNAc)1 (S)2 => (GlcA)2 (GlcNAc)2 (S)2. Acetyl-CoA + G13037 <=> CoA + G13038 (R07815, EC 2.3.1.78). Catalysed by heparan-alpha-glucosaminide N-acetyltransferase: Hgsnat (110336556).
6) (GlcA)2 (GlcNAc)2 (S)2 => (GlcA)2 (GlcNAc)1 (S)2. G13038 + H2O <=> G13039 + N-Acetyl-D-glucosamine (R07816, EC 3.2.1.50). Catalysed by alpha-N-acetylglucosaminidase: Naglu (110331768).
7) (GlcA)2 (GlcNAc)1 (S)2 => (GlcA)2 (GlcNAc)1 (S)1. Reaction R07817. No gene is listed for this step.
8) (GlcA)2 (GlcNAc)1 (S)1 => (GlcA)1 (GlcNAc)1 (S)1. G13040 + H2O <=> G09660 + D-Glucuronate (R07818, EC 3.2.1.31). Catalysed by beta-glucuronidase: Gusb (110339056).
9) (GlcA)1 (GlcNAc)1 (S)1 => (GlcA)1 (GlcNAc)1. G09660 + H2O <=> G02632 + Sulfate (R07819, EC 3.1.6.14). Catalysed by N-acetylglucosamine-6-sulfatase: Gns (110327096).

Reaction sequence 2 (genes listed for only part of it):
1) Keratan sulfate => (Gal)2 (GlcNAc)2 (S)3. Reaction R07805. No gene is listed for this step.
2) (Gal)2 (GlcNAc)2 (S)3 => (Gal)2 (GlcNAc)2 (S)2. G01945 + H2O <=> G01977 + Sulfate (R07806, EC 3.1.6.4). Catalysed by N-acetylgalactosamine-6-sulfatase: Galns (110337430).
3) (Gal)2 (GlcNAc)2 (S)2 => (Gal)1 (GlcNAc)2 (S)2. G01977 + H2O <=> G13073 + D-Galactose (R07807, EC 3.2.1.23). Catalysed by beta-galactosidase: Glb1 (110327367).
4) (Gal)1 (GlcNAc)2 (S)2 => (Gal)1 (GlcNAc)2 (S)1. G13073 + H2O <=> G13074 + Sulfate (R07808, EC 3.1.6.14). Catalysed by N-acetylglucosamine-6-sulfatase: Gns.
5) (Gal)1 (GlcNAc)2 (S)1 => (Gal)1 (GlcNAc)1 (S)1. G13074 + H2O <=> G01391 + N-Acetyl-D-glucosamine (R07809, EC 3.2.1.52). Catalysed by hexosaminidase: Hexa (110327739), Hexb (110328763).
  Alternative to steps 4-5: (Gal)1 (GlcNAc)2 (S)2 => (Gal)1 (GlcNAc)1 (S)1. G13073 + H2O <=> G01391 + N-Acetyl-D-glucosamine 6-sulfate (R07810, EC 3.2.1.52). Catalysed by hexosaminidase: Hexa, Hexb.

Reaction sequence 3 (genes listed for only part of it):
1) Dermatan sulfate => (GalNAc)2 (GlcA)1 (LIdoA)1 (S)3. Reaction R07820. No gene is listed for this step.
2) (GalNAc)2 (GlcA)1 (LIdoA)1 (S)3 => (GalNAc)2 (GlcA)1 (LIdoA)1 (S)2. G13041 + H2O <=> G13042 + Sulfate (R07821, EC 3.1.6.13). Catalysed by iduronate 2-sulfatase: Ids.
3) (GalNAc)2 (GlcA)1 (LIdoA)1 (S)2 => (GalNAc)2 (GlcA)1 (S)2. G13042 + H2O <=> G12336 + L-Iduronic acid (R07822, EC 3.2.1.76). Catalysed by L-iduronidase: Idua.
4) (GalNAc)2 (GlcA)1 (S)2 => (GalNAc)2 (GlcA)1 (S)1. G12336 + H2O <=> G13043 + Sulfate (R07823, EC 3.1.6.12). Catalysed by arylsulfatase B: Arsb (110328948).
5) (GalNAc)2 (GlcA)1 (S)1 => DWA-2. G13043 + H2O <=> DWA-2 + N-Acetylgalactosamine (R07824, EC 3.2.1.35). Catalysed by hyaluronoglucosaminidase: 110317111, 110317225, 110317392, Hyal1 (110327584), Hyal3 (110327585), Hyal2 (110327750), 110317269.

Further reactions:
  (GalNAc)2 (GlcA)1 (S)2 => DWA-2. G12336 + H2O <=> DWA-2 + N-Acetylgalactosamine 4-sulfate (R07825, EC 3.2.1.35). Catalysed by hyaluronoglucosaminidase: 110317111, 110317225, 110317392, Hyal1, Hyal3, Hyal2, 110317269.
  Hyaluronic acid => (GlcA)2 (GlcNAc)2. Hyaluronic acid + H2O <=> Hyaluronic acid + G00526 (R10905, EC 3.2.1.35). Catalysed by hyaluronoglucosaminidase: 110317111, 110317225, 110317392, Hyal1, Hyal3, Hyal2, 110317269.
  (GlcA)2 (GlcNAc)2 => (GlcA)1 (GlcNAc)2. G00526 + H2O <=> G00711 + D-Glucuronate (R10830, EC 3.2.1.31). Catalysed by beta-glucuronidase: Gusb.

This pathway is Glycosaminoglycan degradation - Mus pahari (shrew mouse).
KEGG pathway mpah00531
Class: Metabolism > Glycan biosynthesis and metabolism

Modules complete in this genome:
  Dermatan sulfate degradation (M00076)
  Chondroitin sulfate degradation (M00077)
  Heparan sulfate degradation (M00078)
  Keratan sulfate degradation (M00079)
